Pentose and glucuronate interconversions in Bacteroides propionicifaciens DSM 19291 JCM 14649
Subsystem of AGORA2 Bacteroides propionicifaciens DSM 19291 JCM 14649, a genome-scale metabolic model of Bacteroides propionicifaciens DSM 19291 JCM 14649, version 2.01. It holds 4 reactions and 5 genes.

1. arabinose-5-phosphate isomerase, EC 5.3.1.13
   D-ribulose 5-phosphate(2-) <=> D-Arabinose 5-phosphate  (cytosol)
   Genes: JCM14649_RS00900

2. D-mannonate hydrolyase, EC 4.2.1.8
   D-Mannonate => 2-Dehydro-3-deoxy-D-gluconate + H2O  (cytosol)
   Genes: JCM14649_RS04495

3. 2-dehydro-3-deoxygluconokinase, EC 2.7.1.178, 2.7.1.45
   2-Dehydro-3-deoxy-D-gluconate + ATP => 2-Dehydro-3-deoxy-D-gluconate 6-phosphate + ADP + H+  (cytosol)
   Genes: JCM14649_RS12730 or JCM14649_RS00095

4. L-ribulose-phosphate 4-epimerase, EC 5.1.3.4
   L-Ribulose 5-phosphate <=> D-xylulose 5-phosphate(2-)  (cytosol)
   Genes: JCM14649_RS00270

Genes: JCM14649_RS00900, JCM14649_RS12730, JCM14649_RS00095, JCM14649_RS04495, JCM14649_RS00270